7,8-dihydroneopterin triphosphate biosynthesis in Actinocorallia herbida

Class: Cofactor biosynthesis. Proteins placed by automatic annotation (unreviewed entries).

Sub-pathway: 7,8-dihydroneopterin triphosphate from GTP
Step 1 of 1: GTP cyclohydrolase I (EC 3.5.4.16). Genes: folE (EDD29_8103, A0A3N1DA45)
  GTP + H2O = 7,8-dihydroneopterin 3'-triphosphate + formate + H(+) [RHEA:17473]
